# Lipid metabolism > glycerolipid biosynthesis > cardiolipin > cardiolipin synthase

Organism: Petunia axillaris
Source: MapMan bin assignment (PLAZA 5.0)

Genes assigned to this bin (1):
- Peaxi162Scf00203g00128

Identifier: 5.2.8.1
Parent bin: Lipid metabolism > glycerolipid biosynthesis > cardiolipin
